# Glyoxylate and dicarboxylate metabolism - Aerococcus urinaehominis
KEGG pathway auh00630
Organism: Aerococcus urinaehominis (Prokaryotes > Bacteria > Bacilli > Aerococcus)
Genes are placed on KEGG's reference pathway by orthology. The organism may not use every step.
Class: Metabolism > Carbohydrate metabolism

Reactions
Glycine => L-Serine. 5,10-Methylenetetrahydrofolate + Glycine + H2O <=> Tetrahydrofolate + L-Serine (R00945, EC 2.1.2.1). Catalysed by glycine hydroxymethyltransferase: glyA (AWM75_01555).
Hydroxypyruvate => D-Glycerate. D-Glycerate + NAD+ <=> Hydroxypyruvate + NADH + H+ (R01388, EC 1.1.1.29). Catalysed by glycerate dehydrogenase: AWM75_04720.
Glycine => Ammonia. Glycine + Tetrahydrofolate + NAD+ <=> 5,10-Methylenetetrahydrofolate + Ammonia + CO2 + NADH + H+ (R01221, EC 1.4.1.27). Catalysed by dihydrolipoyl dehydrogenase: AWM75_02920.
Glycolate <=> Glyoxylate. Glycolate + NAD+ <=> Glyoxylate + NADH + H+ (R00717, EC 1.1.1.29). Catalysed by glycerate dehydrogenase: AWM75_04720.
L-Glutamate => L-Glutamine. ATP + L-Glutamate + Ammonia <=> ADP + Orthophosphate + L-Glutamine (R00253, EC 6.3.1.2). Catalysed by glutamine synthetase: AWM75_05740.
4-Hydroxy-2-oxoglutarate <=> Pyruvate + Glyoxylate (R00470, EC 4.1.3.42). Catalysed by 2-dehydro-3-deoxyphosphogluconate aldolase / (4S)-4-hydroxy-2-oxoglutarate aldolase: AWM75_03035.
